Organism: Eutrema salsugineum
Source: PlantRegMap
Method: promoter motif matches that lie in conserved elements or pass the FunTFBS conservation filter

Targets with a functional binding site (FunTFBS) (84):
Thhalv10000004m.g, Thhalv10001012m.g, Thhalv10001320m.g, Thhalv10001652m.g, Thhalv10002017m.g, Thhalv10002117m.g, Thhalv10004014m.g, Thhalv10004376m.g, Thhalv10004838m.g, Thhalv10005601m.g, Thhalv10005818m.g, Thhalv10005844m.g, Thhalv10006136m.g, Thhalv10006224m.g, Thhalv10006487m.g, Thhalv10006640m.g, Thhalv10006783m.g, Thhalv10007025m.g, Thhalv10007400m.g, Thhalv10007504m.g, Thhalv10007805m.g, Thhalv10007834m.g, Thhalv10007970m.g, Thhalv10008492m.g, Thhalv10008747m.g,
Thhalv10009060m.g, Thhalv10009159m.g, Thhalv10009276m.g, Thhalv10009315m.g, Thhalv10009585m.g, Thhalv10010221m.g, Thhalv10010389m.g, Thhalv10010445m.g, Thhalv10010600m.g, Thhalv10010689m.g, Thhalv10010834m.g, Thhalv10011723m.g, Thhalv10012120m.g, Thhalv10012201m.g, Thhalv10012909m.g, Thhalv10013233m.g, Thhalv10013463m.g, Thhalv10013665m.g, Thhalv10013669m.g, Thhalv10014039m.g, Thhalv10014077m.g, Thhalv10014996m.g, Thhalv10015250m.g, Thhalv10015677m.g, Thhalv10015725m.g,
Thhalv10016730m.g, Thhalv10016803m.g, Thhalv10016891m.g, Thhalv10017227m.g, Thhalv10017288m.g, Thhalv10017310m.g, Thhalv10017387m.g, Thhalv10018196m.g, Thhalv10018824m.g, Thhalv10019315m.g, Thhalv10019530m.g, Thhalv10019909m.g, Thhalv10019914m.g, Thhalv10020400m.g, Thhalv10020613m.g, Thhalv10021044m.g, Thhalv10021378m.g, Thhalv10021417m.g, Thhalv10021850m.g, Thhalv10022796m.g, Thhalv10023243m.g, Thhalv10023729m.g, Thhalv10024070m.g, Thhalv10024441m.g, Thhalv10024579m.g,
Thhalv10025757m.g, Thhalv10026013m.g, Thhalv10026871m.g, Thhalv10026903m.g, Thhalv10027223m.g, Thhalv10027643m.g, Thhalv10027838m.g, Thhalv10028577m.g, Thhalv10028870m.g

Targets with a motif in a conserved element (210):
Thhalv10026973m.g, Thhalv10005679m.g, Thhalv10013815m.g, Thhalv10010386m.g, Thhalv10001567m.g, Thhalv10012930m.g, Thhalv10004329m.g, Thhalv10000883m.g, Thhalv10016319m.g, Thhalv10010625m.g, Thhalv10022626m.g, Thhalv10009263m.g, Thhalv10015344m.g, Thhalv10008066m.g, Thhalv10024327m.g, Thhalv10004488m.g, Thhalv10007312m.g, Thhalv10026492m.g, Thhalv10026576m.g, Thhalv10016363m.g, Thhalv10025838m.g, Thhalv10015603m.g, Thhalv10001270m.g, Thhalv10007846m.g, Thhalv10027268m.g,
Thhalv10020585m.g, Thhalv10020295m.g, Thhalv10024383m.g, Thhalv10017882m.g, Thhalv10008643m.g, Thhalv10016586m.g, Thhalv10025300m.g, Thhalv10022331m.g, Thhalv10002502m.g, Thhalv10001139m.g, Thhalv10006678m.g, Thhalv10000899m.g, Thhalv10008205m.g, Thhalv10009712m.g, Thhalv10012234m.g, Thhalv10023125m.g, Thhalv10020627m.g, Thhalv10021004m.g, Thhalv10016226m.g, Thhalv10024149m.g, Thhalv10024522m.g, Thhalv10005860m.g, Thhalv10009555m.g, Thhalv10003723m.g, Thhalv10025915m.g,
Thhalv10003692m.g, Thhalv10024457m.g, Thhalv10026751m.g, Thhalv10011428m.g, Thhalv10011772m.g, Thhalv10008553m.g, Thhalv10010471m.g, Thhalv10003724m.g, Thhalv10024705m.g, Thhalv10012459m.g, Thhalv10013781m.g, Thhalv10018583m.g, Thhalv10021994m.g, Thhalv10014233m.g, Thhalv10011396m.g, Thhalv10014406m.g, Thhalv10013243m.g, Thhalv10023588m.g, Thhalv10017681m.g, Thhalv10006122m.g, Thhalv10013869m.g, Thhalv10015177m.g, Thhalv10015116m.g, Thhalv10015959m.g, Thhalv10023363m.g,
Thhalv10013915m.g, Thhalv10002855m.g, Thhalv10016134m.g, Thhalv10004616m.g, Thhalv10013516m.g, Thhalv10014551m.g, Thhalv10022648m.g, Thhalv10021710m.g, Thhalv10011730m.g, Thhalv10004065m.g, Thhalv10018068m.g, Thhalv10016345m.g, Thhalv10025539m.g, Thhalv10016901m.g, Thhalv10007329m.g, Thhalv10007266m.g, Thhalv10003825m.g, Thhalv10024067m.g, Thhalv10013737m.g, Thhalv10007148m.g, Thhalv10002427m.g, Thhalv10007636m.g, Thhalv10027256m.g, Thhalv10016604m.g, Thhalv10008559m.g,
Thhalv10010308m.g, Thhalv10021726m.g, Thhalv10017418m.g, Thhalv10007809m.g, Thhalv10026649m.g, Thhalv10008195m.g, Thhalv10011468m.g, Thhalv10018266m.g, Thhalv10001624m.g, Thhalv10021298m.g, Thhalv10011436m.g, Thhalv10021632m.g, Thhalv10026325m.g, Thhalv10012307m.g, Thhalv10018557m.g, Thhalv10022643m.g, Thhalv10001241m.g, Thhalv10005495m.g, Thhalv10018401m.g, Thhalv10001725m.g, Thhalv10009274m.g, Thhalv10024961m.g, Thhalv10016695m.g, Thhalv10029460m.g, Thhalv10027730m.g,
Thhalv10008465m.g, Thhalv10026418m.g, Thhalv10001386m.g, Thhalv10028584m.g, Thhalv10018855m.g, Thhalv10026016m.g, Thhalv10025687m.g, Thhalv10005386m.g, Thhalv10003842m.g, Thhalv10018212m.g, Thhalv10012636m.g, Thhalv10011698m.g, Thhalv10007989m.g, Thhalv10009798m.g, Thhalv10020821m.g, Thhalv10010063m.g, Thhalv10015981m.g, Thhalv10022752m.g, Thhalv10012764m.g, Thhalv10007270m.g, Thhalv10023300m.g, Thhalv10008963m.g, Thhalv10023556m.g, Thhalv10021968m.g, Thhalv10022703m.g,
Thhalv10018192m.g, Thhalv10018992m.g, Thhalv10015354m.g, Thhalv10012455m.g, Thhalv10024612m.g, Thhalv10003590m.g, Thhalv10027149m.g, Thhalv10001004m.g, Thhalv10004621m.g, Thhalv10002842m.g, Thhalv10010400m.g, Thhalv10021323m.g, Thhalv10023665m.g, Thhalv10012533m.g, Thhalv10012858m.g, Thhalv10013153m.g, Thhalv10022138m.g, Thhalv10006310m.g, Thhalv10022264m.g, Thhalv10016842m.g, Thhalv10024967m.g, Thhalv10021316m.g, Thhalv10024887m.g, Thhalv10022150m.g, Thhalv10011599m.g,
Thhalv10010956m.g, Thhalv10024614m.g, Thhalv10009345m.g, Thhalv10020311m.g, Thhalv10013963m.g, Thhalv10021564m.g, Thhalv10005112m.g, Thhalv10025476m.g, Thhalv10017752m.g, Thhalv10002619m.g, Thhalv10018260m.g, Thhalv10005029m.g, Thhalv10009812m.g, Thhalv10014156m.g, Thhalv10011228m.g, Thhalv10001229m.g, Thhalv10020272m.g, Thhalv10006546m.g, Thhalv10020513m.g, Thhalv10010325m.g, Thhalv10026227m.g, Thhalv10011162m.g, Thhalv10025013m.g, Thhalv10001755m.g, Thhalv10005552m.g,
Thhalv10027597m.g, Thhalv10016634m.g, Thhalv10016078m.g, Thhalv10010560m.g, Thhalv10008363m.g, Thhalv10024870m.g, Thhalv10025853m.g, Thhalv10007057m.g, Thhalv10000115m.g, Thhalv10020681m.g

Regulon: Thhalv10000331m.g targets
